guanosine deoxyribonucleotides de novo biosynthesis I

Organism: Manihot esculenta
Source: CassavaCyc enzyme list, placed on PMN pathways by enzyme name (computationally predicted pathway/genome database)

Identifier: PWY-7226
Pathway class: Guanosine Deoxyribonucleotide De Novo Biosynthesis
Part of: superpathway of purine nucleotides de novo biosynthesis I; superpathway of guanosine nucleotides de novo biosynthesis I
Linked pathways: GDP -> guanosine ribonucleotides de novo biosynthesis
Evidence in the reference record: experimental

Summary (from the reference record of this pathway):
Once the ribonucleoside GDP is formed (see guanosine ribonucleotides de novo biosynthesis), it can be reduced to the deoxy form dGDP by the enzyme ribonucleoside diphosphate reductase. This enzyme can only accept ribonucleoside diphosphates, and are inacative with the mono- or triphosphate forms. dGDP is phosphorylated to the DNA precursor dGTP by the broad-substrate range nucleoside diphosphate kinase. This pathway is universal, and is found in archaea, bacteria, plants, fungi and animals.

Reactions in order:
1. GDP + a reduced thioredoxin => dGDP + an oxidized thioredoxin + H2O (EC 1.17.4.1; GDPREDUCT-RXN)
   enzyme: ribonucleoside-diphosphate reductase, encoded by Manes.02G181900, Manes.12G146100, Manes.03G185700, Manes.17G103000
2. ATP + dGDP => ADP + dGTP (EC 2.7.4.6; DGDPKIN-RXN)
   no enzyme is linked to this step in the database

Genes (4): Manes.02G181900, Manes.12G146100, Manes.03G185700, Manes.17G103000
